L-arginine degradation via AST pathway in Legionella rubrilucens

Class: Amino-acid degradation. Proteins placed by automatic annotation (unreviewed entries).

Sub-pathway: L-glutamate and succinate from L-arginine
Step 2 of 5: N-succinylarginine dihydrolase (EC 3.5.3.23). Genes: astB (Lrub_0117, A0A0W0Y6L1)
  N(2)-succinyl-L-arginine + 2 H2O + 2 H(+) = N(2)-succinyl-L-ornithine + 2 NH4(+) + CO2 [RHEA:19533]
Step 4 of 5: succinylglutamate-semialdehyde dehydrogenase (EC 1.2.1.71). Genes: astD (Lrub_0116, A0A0W0Y795)
  N-succinyl-L-glutamate 5-semialdehyde + NAD(+) + H2O = N-succinyl-L-glutamate + NADH + 2 H(+) [RHEA:10812]
